Isoquinoline alkaloid biosynthesis - Cucumis melo (muskmelon)
KEGG pathway cmo00950
Organism: Cucumis melo (muskmelon) (Eukaryotes > Plants > Eudicots > Cucumber family)
Derived from the reference map by orthology, which does not show that the pathway is active here.
Class: Metabolism > Biosynthesis of other secondary metabolites

Isoquinoline alkaloids are tyrosine-derived plant alkaloids with an isoquinoline skeleton. Among them benzylisoquinoline alkaloids form an important group with potent pharmacological activity, including analgesic compounds of morphine and codeine, and anti-infective agents of berberine, palmatine, and magnoflorine. Biosynthesis of isoquinoline alkaloids proceeds via decarboxylation of tyrosine or DOPA to yield dopamine, which together with 4-hydroxyphenylacetaldehyde, an aldehyde derived from tyrosine, is converted to reticuline, an important precursor of various benzylisoquinoline alkaloids.

Reactions:
  Dopamine => 3,4-Dihydroxyphenylacetaldehyde. Dopamine + H2O + Oxygen <=> 3,4-Dihydroxyphenylacetaldehyde + Ammonia + Hydrogen peroxide (R04300, EC 1.4.3.21). Catalysed by primary-amine oxidase: 103482657, 103482659, 103491399, 103491400, 103491401, 103502378.
  L-Tyrosine => 3,4-Dihydroxy-L-phenylalanine. Oxygen + 2 L-Tyrosine <=> 2 3,4-Dihydroxy-L-phenylalanine (R00031, EC 1.10.3.1). Catalysed by polyphenol oxidase: 103486180, 103489300, 103489307.
  3,4-Dihydroxy-L-phenylalanine => Dopamine. 3,4-Dihydroxy-L-phenylalanine <=> Dopamine + CO2 (R02080, EC 4.1.1.28). Catalysed by aromatic-L-amino-acid/L-tryptophan decarboxylase: 103487999, 103489832.
  L-Tyrosine => 3-(4-Hydroxyphenyl)pyruvate. L-Tyrosine + 2-Oxoglutarate <=> 3-(4-Hydroxyphenyl)pyruvate + L-Glutamate (R00734, EC 2.6.1.1, 2.6.1.5). Catalysed by aspartate aminotransferase, chloroplastic: 103488335; tyrosine aminotransferase: 103490501, 103501785; aspartate aminotransferase, cytoplasmic: 103503710; aspartate aminotransferase, mitochondrial: 103501468, 103502185; bifunctional aspartate aminotransferase and glutamate/aspartate-prephenate aminotransferase: 103494808.
  L-Tyrosine => Tyramine. L-Tyrosine <=> Tyramine + CO2 (R00736, EC 4.1.1.28). Catalysed by aromatic-L-amino-acid/L-tryptophan decarboxylase: 103487999, 103489832.

Compounds on the reference map, across all species:
L-Tyrosine; 3,4-Dihydroxy-L-phenylalanine; Tyramine; Berberine; 4-Coumarate; 3-(4-Hydroxyphenyl)pyruvate; Morphine; Morphinone; Columbamine; Secologanin; (S)-Reticuline; (S)-Scoulerine; Allocryptopine; Tetrahydropalmatine; (S)-cis-N-Methylcanadine; (S)-Norlaudanosoline; (S)-Canadine; Dopamine; 4-Hydroxyphenylacetaldehyde; 3,4-Dihydroxyphenylacetaldehyde; Isocorypalmine; (S)-Cheilanthifoline; Stylopine; (S)-N-Methylcoclaurine; Berbamunine; (R)-Reticuline; Salutaridine; Protopine; 6-Hydroxyprotopine; Dihydrosanguinarine; 12-Hydroxydihydrochelirubine; Dihydrochelirubine; 3'-Hydroxy-N-methyl-(S)-coclaurine; Salutaridinol; (R)-N-Methylcoclaurine; 10-Hydroxydihydrosanguinarine; Palmatine; Dihydromacarpine; 7-O-Acetylsalutaridinol; (S)-Norcoclaurine; (S)-Coclaurine; Sanguinarine; (S)-cis-N-Methylstylopine; Macarpine; 1,2-Dehydroreticuline; Codeinone; Neopinone; Thebaine; Codeine; Oripavine; Chelirubine; Guattegaumerine; 2'-Norberbamunine; (R)-Norreticuline; (S)-6-O-Methylnorlaudanosoline; (S)-Nororientaline; (S)-Norreticuline; Papaverine; Mescaline; Deacetylisoipecoside; Deacetylipecoside; Tubocurarine; Colchicine; Caranine; Galanthamine; Haemanthamine; Lycorine; Tubulosine; Alangimarckine; Alangiside; Ankorine; Cephaeline; Emetine; Ipecoside; (S)-Isoboldine; Magnoflorine; alpha-Narcotine; Narcotoline; (+)-Tetrandrine; Demecolcine; Demethylalangiside; Demethylisoalangiside; Isoalangiside; Protoemetine; Deoxytubulosine; (R)-Canadine; Crinine; Norgalanthamine; (-)-8-Demethylmaritidine; Vittatine; Anhalamine; Corydaline; 3,4-Dihydroxybenzaldehyde; Norbelladine; 4'-O-Methylnorbelladine; N-Demethylnarwedine; Anhalonidine; Anhalonine; 4-Hydroxydihydrocinnamaldehyde; (S)-Autumnaline; Isoandrocymbine; O-Methylandrocymbine; N-Formyldemecolcine; Deacetylcolchicine; Floramultine; Kreysigine; (S)-Corytuberine; Laudanine; Narcotine hemiacetal; Papaveroxine; (4aS,10bR)-Noroxomaritidine; (4aR,10bS)-Noroxomaritidine; 6-O-Methyldeacetylisoipecoside; 6-O-Methyl-N-deacetylisoipecoside aglycon; 7'-O-Demethylcephaeline; (S)-1-Hydroxy-cis-N-methylcanadine; (13S,14R)-1,13-Dihydroxy-cis-N-methylcanadine; (13S,14R)-13-O-Acetyl-1-hydroxy-cis-N-methylcanadine; (13S,14R)-13-O-Acetyl-1,8-dihydroxy-cis-N-methylcanadine; 4'-O-Desmethyl-3-O-acetylpapaveroxine; 3-O-Acetylpapaveroxine; 4'-O-Desmethylpapaveroxine; Narcotoline hemiacetal; (S)-Norlaudanine; (S)-Tetrahydropapaverine; Noroxopluviine; Norcraugsodine; (4aR,10bS)-Normaritidine; Elwesine; Maritinamine; Ipecoside aglycone

Related pathways:
  Tyrosine metabolism; Phenylalanine metabolism; Phenylalanine, tyrosine and tryptophan biosynthesis; Monoterpenoid biosynthesis
